D-gluconate degradation in Capsaspora owczarzaki ATCC 30864

Class: Carbohydrate acid metabolism. Proteins placed by automatic annotation (unreviewed entries).

Member: gluconokinase (EC 2.7.1.12). Genes: CAOG_003719 (A0A0D2WNP7)
  D-gluconate + ATP = 6-phospho-D-gluconate + ADP + H(+) [RHEA:19433]
